One subsystem of EMBL GEMs Sphingopyxis macrogoltabida 203, a genome-scale metabolic model of Sphingopyxis macrogoltabida 203: 3 reactions and 3 genes.
The model file names no subsystems; reactions are grouped by the subsystem or pathway that their identifiers have in BiGG, VMH, KEGG or MetaCyc, so a group may be only a fragment of its pathway.

reaction | equation | compartment | EC | gene rule | PMID
4-hydroxybutanoyl-CoA dehydratase | 4-Hydroxybutanoyl-CoA => H2O + Vinylacetyl-CoA | cytosol | - | WP_054728578.1 | -
R R  butanediol dehydrogenase | NAD+ + R R 2 3 Butanediol <=> H+ + NADH + R Acetoin | cytosol | 1.1.1.4 | WP_054734798.1 | -
HCO3 equilibration reaction | CO2 + H2O <=> H+ + Bicarbonate | cytosol | 4.2.1.1 | WP_054727121.1 (can also be spontaneous) | -

Genes: WP_054728578.1, WP_054734798.1, WP_054727121.1

Subsystem: Butanoate metabolism